# Multi-process regulation > UPR (Unfolded Protein Response) signalling > S1P/S2P-bZIP17/28 pathway

Organism: Gossypium hirsutum
Source: MapMan bin assignment (PLAZA 5.0)

Multi-process regulation > UPR (Unfolded Protein Response) signalling > S1P/S2P-bZIP17/28 pathway > transcription factor protease (S1P) (12):
- Gohir.A05G023600
- Gohir.A06G119402
- Gohir.A08G241500
- Gohir.A08G250201
- Gohir.A10G147200
- Gohir.A12G025200
- Gohir.D04G083366
- Gohir.D05G025033
- Gohir.D05G025100
- Gohir.D07G157100
- Gohir.D08G262300
- Gohir.D09G033000

Multi-process regulation > UPR (Unfolded Protein Response) signalling > S1P/S2P-bZIP17/28 pathway > transcription factor protease (S2P) (2):
Gohir.D13G112300 Gohir.A13G109700

Multi-process regulation > UPR (Unfolded Protein Response) signalling > S1P/S2P-bZIP17/28 pathway > transcription factor (bZIP17/28) (2):
- Gohir.A13G001500
- Gohir.D13G000900

Multi-process regulation > UPR (Unfolded Protein Response) signalling > S1P/S2P-bZIP17/28 pathway > regulatory co-chaperone (BAG7) (2):
- Gohir.A03G058600
- Gohir.D03G107500

Identifier: 27.11.2
Parent bin: Multi-process regulation > UPR (Unfolded Protein Response) signalling
Child terms with annotated genes: Multi-process regulation > UPR (Unfolded Protein Response) signalling > S1P/S2P-bZIP17/28 pathway > transcription factor protease (S1P) (12); Multi-process regulation > UPR (Unfolded Protein Response) signalling > S1P/S2P-bZIP17/28 pathway > transcription factor protease (S2P) (2); Multi-process regulation > UPR (Unfolded Protein Response) signalling > S1P/S2P-bZIP17/28 pathway > transcription factor (bZIP17/28) (2); Multi-process regulation > UPR (Unfolded Protein Response) signalling > S1P/S2P-bZIP17/28 pathway > regulatory co-chaperone (BAG7) (2)
